5-deoxystrigol biosynthesis

Organism: Brassica rapa FPsc
Source: Brapa_FPscCyc table of 20180702 (computationally predicted pathway/genome database)

Steps:
1. β-carotene <=> 9-cis-β-carotene (EC 5.2.1.14; RXN-13641)
   enzyme: β-carotene isomerase, encoded by Brara.C02833, Brara.I01257, Brara.I01378, Brara.I05544
2. 9-cis-β-carotene + dioxygen => 9-cis-10'-apo-β-carotenal + β-ionone (EC 1.13.11.68; RXN-13642)
   enzyme: 9-cis-β-carotene 9',10'-cleavage dioxygenase, encoded by Brara.D02722
3. 9-cis-10'-apo-β-carotenal + 2 dioxygen => carlactone + (2E,4E,6E)-7-hydroxy-4-methylhepta-2,4,6-trienal (EC 1.13.11.69; RXN-13643)
   enzyme: 9-cis-10'-apo-β-carotenal cleavage dioxygenase, encoded by Brara.A00510
4. carlactone + dioxygen + an oxidized electron carrier => carlactone carboxylate + a reduced two electron carrier + H+ (RXN-13644)
   no enzyme is linked to this step in the database
5. carlactone carboxylate + an oxidized electron carrier + H+ => (+)-5-deoxystrigol + a reduced two electron carrier (RXN-13645)
   no enzyme is linked to this step in the database

Genes (6): Brara.C02833, Brara.I01257, Brara.I01378, Brara.I05544, Brara.D02722, Brara.A00510

Identifier: PWY-7101
Pathway class: Plant Hormone Biosynthesis
Linked pathways: β-carotene -> β-carotene biosynthesis
Evidence in the reference record: computational

Summary (from the reference record of this pathway):
General Background Strigolactones are plant hormones that stimulate the branching and growth of symbiotic arbuscular mycorrhizal fungi, but inhibit plant shoot branching. They promote the probability of establishment of a symbiotic association between the plant and the fungi. The first strigolactone ((+)-strigol) was described from Gossypium hirsutum (cotton) infected by the root parasitic weeds Striga (witchweed) (hence the name). It has been shown that the seeds of the parasites germinated only if they were exposed to stimulant molecules present in the root exudate of the host. Although the nature of strigol was not understood at the time, it was observed that it was active at hormonal levels [PMID 17780042]. Discovery of additional strigolactones from other plants followed, such as sorgolactone from Sorghum bicolor, alectrol from Vigna unguiculata and (+)-orobanchol from Trifolium pratense (red clover). The real purpose of strigolactones, which was understood 40 years after the discovery of strigol, is to promote the formation of symbiotic associations known as arbuscular mycorrhiza, which consist of close interaction between the plants roots and Glomeromycota fungi [PMID 15944706, 16574693]. Arbuscular mycorrhiza, which are found in more than 80% of higher plant species, are one of the most ancient symbioses of land plants. The fungi acquire and deliver nutrients to the plants, which in return provide the fungi with carbohydrates produced by photosynthesis [PMID 15944687]. The lactones induce extensive hyphal branching in germinating spores of the fungi, which increases the chance of contact with the root and subsequently infecting it. The branching phenomenon has been known for more than 30 years before the identity of the chemical signal that promotes it has been traced to strigolactone. Since strigolactones are very labile and active at concentrations as low as picomolar, they are active only in close proximity to potential host roots, ensuring successful interaction between the fungi and the roots. About This Pathway Although the involvement of several dioxygenases in the pathway has been found earlier, full understanding of the earlier steps of the pathway leading to strigolactones biosynthesis was obtained only in 2012 [PMID 22422982]. The first committed step is catalyzed by a β-carotene isomerase, which converts the all-trans version of β-carotene to 9-cis-β-carotene. A dioxygenase, encoded by the CCD7 gene, cleaves this molecule between the 10' and 9' positions, producing 9-cis-10'-apo-β-carotenal (and releasing β-ionone). The key enzyme of the pathway, encoded by the CCD8 gene, catalyzes a complex reaction that involves the incorporation of two oxygen molecules and complete rearrangement, resulting in carlactone, a precursor of strigolactones that already contains some of the important structural features [PMID 22422982]. While the later steps of the pathway are not known yet, it has been proposed that only two additional steps may be necessary to obtain the synthesis of (+)-5-deoxystrigol [PMID 22422982].
